Organism: Aquilegia oxysepala
Source: MapMan bin assignment (PLAZA 5.0)

Genes assigned to this bin (1):
- Aqoxy7G00899

MapMan bin: Vesicle trafficking > Golgi-ER retrograde trafficking > vesicle tethering > COG tethering complex > component COG6
Identifier: 22.2.3.1.6
Parent bin: Vesicle trafficking > Golgi-ER retrograde trafficking > vesicle tethering > COG tethering complex
